7-cyano-7-deazaguanine biosynthesis in Arcobacter caeni

Class: Purine metabolism. Proteins placed by automatic annotation (unreviewed entries).

Member: 6-carboxytetrahydropterin synthase (EC 4.1.2.50). Genes: B0174_05735 (A0A363D1N0)
  7,8-dihydroneopterin 3'-triphosphate + H2O = 6-carboxy-5,6,7,8-tetrahydropterin + triphosphate + acetaldehyde + 2 H(+) [RHEA:27966]
Member: 7-carboxy-7-deazaguanine synthase (EC 4.3.99.3). Genes: queE (B0174_05730, A0A363D0Z1)
  6-carboxy-5,6,7,8-tetrahydropterin + H(+) = 7-carboxy-7-carbaguanine + NH4(+) [RHEA:27974]
Member: 7-cyano-7-deazaguanine synthase (EC 6.3.4.20). Genes: queC (B0174_05740, A0A363D101)
  7-carboxy-7-carbaguanine + NH4(+) + 2 ATP = 7-cyano-7-carbaguanine + 2 AMP + 2 diphosphate + 2 H(+) [RHEA:27982]
